Organism: Oryza rufipogon. Proteins placed by automatic annotation (unreviewed entries).

Other members. Genes: ORUFI01G42740 (A0A0E0N5U9), ORUFI01G45360 (A0A0E0N6V6), ORUFI02G18520 (A0A0E0NF97), ORUFI03G22570 (A0A0E0NWP4), ORUFI03G34990 (A0A0E0P133), ORUFI04G11000 (A0A0E0P843), ORUFI08G05700 (A0A0E0QF89), ORUFI08G06400 (A0A0E0QFH3), ORUFI08G06450 (A0A0E0QFI1)

Pathway: fatty acid metabolism (lipid metabolism) in Oryza rufipogon.
